RNA biosynthesis > RNA polymerase II-dependent transcription > transcription initiation > TFIIh basal transcription factor complex > CAK kinase module > cyclin component
Triticum dicoccoides, MapMan bin assignment (PLAZA 5.0)

Identifier: 15.3.3.5.2.1
Parent bin: RNA biosynthesis > RNA polymerase II-dependent transcription > transcription initiation > TFIIh basal transcription factor complex > CAK kinase module

Genes assigned to this bin (2):
- LOC119286733 (cyclin-H1-1-like)
- TRIDC4BG010450
